A KEGG organism pathway
Organism: Mycoplasma miroungirhinis (Prokaryotes > Bacteria > Mycoplasmatota > Mycoplasma)
Derived from the reference map by orthology, which does not show that the pathway is active here.
Only part of this genome's gene assignments is listed here.

[Reactions]
L-Alanine => L-Alanyl-tRNA. ATP + L-Alanine + tRNA(Ala) <=> AMP + Diphosphate + L-Alanyl-tRNA (R03038, EC 6.1.1.7). Catalysed by alanyl-tRNA synthetase: alaS (HLA92_01180).
L-Arginine => L-Arginyl-tRNA(Arg). ATP + L-Arginine + tRNA(Arg) <=> AMP + Diphosphate + L-Arginyl-tRNA(Arg) (R03646, EC 6.1.1.19). Catalysed by arginyl-tRNA synthetase: HLA92_00070.
L-Asparagine => L-Asparaginyl-tRNA(Asn). ATP + L-Asparagine + tRNA(Asn) <=> AMP + Diphosphate + L-Asparaginyl-tRNA(Asn) (R03648, EC 6.1.1.22). Catalysed by asparaginyl-tRNA synthetase: asnS (HLA92_02750).
L-Asparaginyl-tRNA(Asn) => L-Aspartyl-tRNA(Asn). L-Asparaginyl-tRNA(Asn) + L-Glutamate + Orthophosphate + ADP <=> L-Aspartyl-tRNA(Asn) + L-Glutamine + ATP + H2O (R04212, EC 6.3.5.6). Catalysed by aspartyl-tRNA(Asn)/glutamyl-tRNA(Gln) amidotransferase subunit A: gatA (HLA92_01095); aspartyl-tRNA(Asn)/glutamyl-tRNA(Gln) amidotransferase subunit B: gatB (HLA92_01100).
Glutaminyl-tRNA => L-Glutamyl-tRNA(Gln). Glutaminyl-tRNA + L-Glutamate + Orthophosphate + ADP <=> L-Glutamyl-tRNA(Gln) + L-Glutamine + ATP + H2O (R03905, EC 6.3.5.7). Catalysed by aspartyl-tRNA(Asn)/glutamyl-tRNA(Gln) amidotransferase subunit A: gatA; aspartyl-tRNA(Asn)/glutamyl-tRNA(Gln) amidotransferase subunit B: gatB.
L-Histidine => L-Histidyl-tRNA(His). ATP + L-Histidine + tRNA(His) <=> AMP + Diphosphate + L-Histidyl-tRNA(His) (R03655, EC 6.1.1.21). Catalysed by histidyl-tRNA synthetase: HLA92_01720.
L-Isoleucine => L-Isoleucyl-tRNA(Ile). ATP + L-Isoleucine + tRNA(Ile) <=> AMP + Diphosphate + L-Isoleucyl-tRNA(Ile) (R03656, EC 6.1.1.5). Catalysed by isoleucyl-tRNA synthetase: ileS (HLA92_01580).
L-Lysine => L-Lysyl-tRNA. ATP + L-Lysine + tRNA(Lys) <=> AMP + Diphosphate + L-Lysyl-tRNA (R03658, EC 6.1.1.6). Catalysed by lysyl-tRNA synthetase, class II: lysS (HLA92_01975).
L-Phenylalanine => L-Phenylalanyl-tRNA(Phe). ATP + L-Phenylalanine + tRNA(Phe) <=> AMP + Diphosphate + L-Phenylalanyl-tRNA(Phe) (R03660, EC 6.1.1.20). Catalysed by phenylalanyl-tRNA synthetase alpha chain: pheS (HLA92_01545).
L-Proline => L-Prolyl-tRNA(Pro). ATP + L-Proline + tRNA(Pro) <=> AMP + Diphosphate + L-Prolyl-tRNA(Pro) (R03661, EC 6.1.1.15). Catalysed by prolyl-tRNA synthetase: HLA92_00340.
L-Serine => L-Seryl-tRNA(Ser). ATP + L-Serine + tRNA(Ser) <=> AMP + Diphosphate + L-Seryl-tRNA(Ser) (R03662, EC 6.1.1.11). Catalysed by seryl-tRNA synthetase: serS (HLA92_02720).
L-Tryptophan => L-Tryptophanyl-tRNA(Trp). ATP + L-Tryptophan + tRNA(Trp) <=> AMP + Diphosphate + L-Tryptophanyl-tRNA(Trp) (R03664, EC 6.1.1.2). Catalysed by tryptophanyl-tRNA synthetase: trpS (HLA92_02820).
L-Valine => L-Valyl-tRNA(Val). ATP + L-Valine + tRNA(Val) <=> AMP + Diphosphate + L-Valyl-tRNA(Val) (R03665, EC 6.1.1.9). Catalysed by valyl-tRNA synthetase: HLA92_01115.
L-Aspartate => L-Aspartyl-tRNA(Asp). tRNA(Asp) + L-Aspartate + ATP <=> L-Aspartyl-tRNA(Asp) + Diphosphate + AMP (R05577, EC 6.1.1.12). Catalysed by aspartyl-tRNA synthetase: aspS (HLA92_01715).
L-Serine => L-Seryl-tRNA(Sec). ATP + L-Serine + tRNA(Sec) <=> AMP + Diphosphate + L-Seryl-tRNA(Sec) (R08218, EC 6.1.1.11). Catalysed by seryl-tRNA synthetase: serS.

[Other genes on the map]
HLA92_00315: tRNA-Tyr [K14236]

This pathway is Aminoacyl-tRNA biosynthesis - Mycoplasma miroungirhinis.
KEGG pathway mmio00970
Class: Genetic Information Processing > Translation
